A KEGG organism pathway
Organism: Microbacterium hominis (Prokaryotes > Bacteria > Actinomycetota > Microbacterium)
Projected from a reference pathway through KEGG orthologs, so not all of it need apply to this organism.
Only part of this genome's gene assignments is listed here.

Genes
CXR34_02965: glycoside hydrolase family 2 [K01190; EC 3.2.1.23]
CXR34_02925: beta-glycosidase [K01201; EC 3.2.1.45]

This pathway is Other glycan degradation - Microbacterium hominis.
KEGG pathway mhos00511
Class: Metabolism > Glycan biosynthesis and metabolism
